2447885.3 (emmamglass/ProbioticsAndWomensHealth): Inositol phosphate metabolism
Organism: Bacteroides faecalis
7 reactions and 20 genes.
The model file names no subsystems; reactions are grouped by the subsystem or pathway that their identifiers have in BiGG, VMH, KEGG or MetaCyc, so a group may be only a fragment of its pathway.
Identifiers like lrz:BJI69_10870 are KEGG genes, often of other species, which seem to stand in for this genome's matching genes.

- (+)-chiro-inositol + NAD <-> (2R,3R,4S,5S,6R)-2,3,4,5,6-pentahydroxycyclohexanone + NADH + H+ in the cytosol. D-Chiro-Inositol:Nad+ Oxidoreductase (EC 1.1.1.18, 1.1.1.369), encoded by lrz:BJI69_10870 or pbt:ING2E5B_2152 or saci:Sinac_5086 or pdi:BDI_1154 or plh:VT85_08435 or camu:CA2015_3445 or eol:Emtol_4141 or sphz:E3D81_13750 or pof:GS400_06450 or gog:C1280_01150.
- scyllo-Inositol + NAD <-> NADH + H+ + 2-Inosose in the cytosol. Scyllo-Inositol:Nad+ Oxidoreductase (EC 1.1.1.-, 1.1.1.370), encoded by psac:PSM36_1243.
- NADP + scyllo-Inositol <-> NADPH + H+ + 2-Inosose in the cytosol. scyllo-inositol:NADP+ oxidoreductase (EC 1.1.1.-, 1.1.1.371), encoded by ecas:ECBG_02535 or pdi:BDI_0314 or smon:AWR27_05210.
- 2-Inosose -> DKDI + H2O in the cytosol. 2,4,6/3,5-Pentahydroxycyclohexanone hydro-lyase (EC 4.2.1.44), encoded by add:HUW48_22575 or spik:EXU85_07545 or parc:CI960_02445.
- Inositol 1-phosphate + H2O -> Phosphate + L-Inositol in the cytosol. 1D-myo-Inositol 1-phosphate phosphohydrolase (EC 3.1.3.25), encoded by bhan:CGC63_07745 or bth:BT_2801.
- Inositol 4-phosphate + H2O -> Phosphate + L-Inositol in the cytosol. 1D-myo-Inositol 4-phosphate phosphohydrolase (EC 3.1.3.25), encoded by bhan:CGC63_07745 or bth:BT_2801.
- Inositol 1,3,4,5-tetrakisphosphate + H2O <-> Ins(1,4,5)P3 + Phosphate in the cytosol. Inositol-1,3,4,5-Tetrakisphosphate 3-Phosphatase (EC 3.1.3.62), encoded by fmo:C4N19_07540.